Glycerol degradation via glycerol kinase pathway in Olivibacter domesticus

Class: Polyol metabolism. Proteins placed by automatic annotation (unreviewed entries).

Sub-pathway: sn-glycerol 3-phosphate from glycerol
Step 1 of 1: glycerol kinase (EC 2.7.1.30). Genes: glpK (SAMN05661044_02522, A0A1H7QB10)
  glycerol + ATP = sn-glycerol 3-phosphate + ADP + H(+) [RHEA:21644]
